Organism: Vagococcus salmoninarum. Proteins placed by automatic annotation (unreviewed entries).

Sub-pathway: XMP from xanthine
Step 1 of 1: xanthine phosphoribosyltransferase (EC 2.4.2.22). Genes: xpt (CBF35_03240, A0A429ZU59)
  XMP + diphosphate = xanthine + 5-phospho-alpha-D-ribose 1-diphosphate [RHEA:10800]

Pathway: XMP biosynthesis via salvage pathway (purine metabolism) in Vagococcus salmoninarum.
